UMP biosynthesis via salvage pathway in Salinihabitans flavidus

Class: Pyrimidine metabolism. Proteins placed by automatic annotation (unreviewed entries).

Sub-pathway: UMP from uracil
Step 1 of 1: uracil phosphoribosyltransferase (EC 2.4.2.9). Genes: upp (SAMN04490248_10642, A0A1H8Q7C4)
  UMP + diphosphate = 5-phospho-alpha-D-ribose 1-diphosphate + uracil [RHEA:13017]
